One subsystem of EMBL GEMs Psychromonas arctica DSM 14288, a genome-scale metabolic model of Psychromonas arctica DSM 14288: 4 reactions and 4 genes.
The model file names no subsystems; reactions are grouped by the subsystem or pathway that their identifiers have in BiGG, VMH, KEGG or MetaCyc, so a group may be only a fragment of its pathway.

1. R R  butanediol dehydrogenase, EC 1.1.1.4
   NAD+ + R R 2 3 Butanediol <=> H+ + NADH + R Acetoin  (cytosol)
   Genes: WP_028870338.1

2. Acetoin dehydrogenase, EC 1.1.1.303
   NAD+ + R Acetoin => H+ + NADH + Diacetyl  (cytosol)
   Genes: WP_028870079.1

3. Acetoin dehydrogenase
   NADP+ + R Acetoin => H+ + NADPH + Diacetyl  (cytosol)
   Genes: WP_028870079.1

4. HCO3 equilibration reaction, EC 4.2.1.1
   CO2 + H2O <=> H+ + Bicarbonate  (cytosol)
   Genes: WP_028868519.1 or WP_028868781.1 (can also be spontaneous)

Genes: WP_028870079.1, WP_028870338.1, WP_028868519.1, WP_028868781.1

Subsystem: Butanoate metabolism